A KEGG organism pathway
Organism: Hoylesella buccalis (Prokaryotes > Bacteria > Bacteroidota > Hoylesella)
Genes are placed on KEGG's reference pathway by orthology. The organism may not use every step.

## Reaction sequence 1
1) Phosphatidate => CDP-diacylglycerol. CTP + Phosphatidate <=> Diphosphate + CDP-diacylglycerol (R01799, EC 2.7.7.41). Catalysed by phosphatidate cytidylyltransferase: LK429_01970.
2) CDP-diacylglycerol => Phosphatidylserine. CDP-diacylglycerol + L-Serine <=> CMP + Phosphatidylserine (R01800, EC 2.7.8.8). Catalysed by CDP-diacylglycerol---serine O-phosphatidyltransferase: LK429_08125.
3) Phosphatidylserine => Phosphatidylethanolamine. Phosphatidylserine <=> Phosphatidylethanolamine + CO2 (R02055, EC 4.1.1.65). Catalysed by phosphatidylserine decarboxylase: LK429_08130.

## Further reactions
  sn-Glycero-3-phosphocholine => sn-Glycerol 3-phosphate + Choline. sn-Glycero-3-phosphocholine + H2O <=> Choline + sn-Glycerol 3-phosphate (R01030, EC 3.1.4.46). Catalysed by glycerophosphoryl diester phosphodiesterase: LK429_03935.
  sn-Glycerol 3-phosphate <=> Glycerone phosphate. sn-Glycerol 3-phosphate + NAD+ <=> Glycerone phosphate + NADH + H+ (R00842, EC 1.1.1.94). Catalysed by glycerol-3-phosphate dehydrogenase (NAD(P)+): LK429_01890.
  1-Acyl-sn-glycerol 3-phosphate => Phosphatidate. Phosphatidate + CoA <=> 1-Acyl-sn-glycerol 3-phosphate + Acyl-CoA (R02241, EC 2.3.1.51). Catalysed by 1-acyl-sn-glycerol-3-phosphate acyltransferase: LK429_01815.
  sn-Glycerol 3-phosphate <=> Glycerone phosphate. sn-Glycerol 3-phosphate + NADP+ <=> Glycerone phosphate + NADPH + H+ (R00844, EC 1.1.1.94). Catalysed by glycerol-3-phosphate dehydrogenase (NAD(P)+): LK429_01890.
  sn-Glycero-3-phosphoethanolamine => Ethanolamine + sn-Glycerol 3-phosphate. sn-Glycero-3-phosphoethanolamine + H2O <=> Ethanolamine + sn-Glycerol 3-phosphate (R01470, EC 3.1.4.46). Catalysed by glycerophosphoryl diester phosphodiesterase: LK429_03935.
  Phosphatidylglycerol => Cardiolipin. 2 Phosphatidylglycerol <=> Cardiolipin + Glycerol (R07390, EC 2.7.8.-). Catalysed by cardiolipin synthase A/B: cls (LK429_02175), LK429_08290.

## Other genes on the map
  LK429_12750: phosphatidylglycerophosphatase

Name of this pathway: Glycerophospholipid metabolism - Hoylesella buccalis
KEGG pathway pbuc00564
Class: Metabolism > Lipid metabolism

## Modules complete in this genome
  Phosphatidylethanolamine (PE) biosynthesis, PA => PS => PE (M00093)
